Regulon: Bostr.7867s0626 targets
Species: Boechera stricta
Database: PlantRegMap
Method: promoter scan with the factor's binding motif, no further support

Genes with the motif in their promoter (1653):
Bostr.3148s0274, Bostr.7867s1452, Bostr.23794s0357, Bostr.26959s0071, Bostr.13671s0009, Bostr.20129s0389, Bostr.19424s1124, Bostr.3359s0127, Bostr.0597s0209, Bostr.7128s0345, Bostr.26675s0168, Bostr.23794s0688, Bostr.0556s0787, Bostr.25993s0461, Bostr.0597s0070, Bostr.6251s0097, Bostr.26833s0166, Bostr.12659s0120, Bostr.0568s0508, Bostr.28903s0001, Bostr.20505s0015, Bostr.20910s0008, Bostr.10180s0001, Bostr.7128s0476, Bostr.15697s0264,
Bostr.13671s0306, Bostr.13158s0078, Bostr.25542s0163, Bostr.8819s0028, Bostr.19424s0801, Bostr.2021s0131, Bostr.7867s0802, Bostr.18351s0162, Bostr.26959s0303, Bostr.25219s0440, Bostr.13129s0106, Bostr.0568s0510, Bostr.7867s0337, Bostr.0568s0250, Bostr.0568s0573, Bostr.25463s0074, Bostr.26527s0186, Bostr.19424s0353, Bostr.2128s0167, Bostr.29827s0277, Bostr.25993s0558, Bostr.20505s0172, Bostr.29514s0021, Bostr.25463s0394, Bostr.6758s0011,
Bostr.26326s0021, Bostr.15774s0329, Bostr.7128s0447, Bostr.23794s0621, Bostr.19424s0775, Bostr.0556s0601, Bostr.6864s0104, Bostr.15774s0029, Bostr.8819s0010, Bostr.20505s0088, Bostr.23794s0787, Bostr.5325s0019, Bostr.7867s1138, Bostr.25494s0026, Bostr.26675s0320, Bostr.27895s0047, Bostr.25993s0305, Bostr.10273s0012, Bostr.2021s0092, Bostr.13671s0104, Bostr.24399s0026, Bostr.20129s0512, Bostr.10273s0137, Bostr.7200s0117, Bostr.13208s0060,
Bostr.0568s0036, Bostr.20055s0090, Bostr.23794s0127, Bostr.18473s0231, Bostr.23794s0380, Bostr.13158s0089, Bostr.25542s0024, Bostr.7128s0547, Bostr.0124s0088, Bostr.18473s0334, Bostr.7903s0107, Bostr.0568s0534, Bostr.29223s0126, Bostr.29044s0031, Bostr.10273s0175, Bostr.13671s0304, Bostr.26326s0139, Bostr.21132s0013, Bostr.13083s0056, Bostr.0568s0370, Bostr.7128s0638, Bostr.19424s0053, Bostr.12659s0346, Bostr.22252s0013, Bostr.26675s0001,
Bostr.6864s0144, Bostr.23794s0868, Bostr.7867s0845, Bostr.2983s0155, Bostr.12302s0087, Bostr.23794s0604, Bostr.18351s0109, Bostr.19424s0575, Bostr.6300s0001, Bostr.26833s0151, Bostr.10040s0302, Bostr.15697s0016, Bostr.16335s0078, Bostr.15654s0011, Bostr.26833s0817, Bostr.23794s0436, Bostr.13129s0151, Bostr.3359s0114, Bostr.3148s0189, Bostr.30222s0001, Bostr.26675s0070, Bostr.26527s0465, Bostr.22157s0062, Bostr.12659s0223, Bostr.7128s0394,
Bostr.19424s0470, Bostr.5022s0024, Bostr.7128s0457, Bostr.29223s0213, Bostr.6758s0074, Bostr.19424s0880, Bostr.19412s0001, Bostr.7903s0068, Bostr.10273s0341, Bostr.19424s0932, Bostr.13129s0322, Bostr.6864s0010, Bostr.23794s0293, Bostr.13158s0246, Bostr.6758s0046, Bostr.12302s0031, Bostr.27895s0168, Bostr.26675s0084, Bostr.0556s0206, Bostr.0556s0056, Bostr.23794s0675, Bostr.3751s0011, Bostr.7867s1275, Bostr.25542s0165, Bostr.3877s0018,
Bostr.0568s0359, Bostr.7867s0204, Bostr.0556s0013, Bostr.3288s0052, Bostr.23794s0499, Bostr.21524s0002, Bostr.24513s0068, Bostr.26833s0073, Bostr.5763s0072, Bostr.12659s0252, Bostr.28243s0072, Bostr.26833s0287, Bostr.10273s0225, Bostr.7903s0072, Bostr.2128s0007, Bostr.26613s0006, Bostr.2021s0003, Bostr.5325s0047, Bostr.20055s0010, Bostr.0568s0445, Bostr.13158s0361, Bostr.25494s0031, Bostr.3148s0225, Bostr.20055s0095, Bostr.0556s0169,
Bostr.26675s0363, Bostr.19272s0002, Bostr.1460s0040, Bostr.5763s0017, Bostr.26527s0191, Bostr.2570s0053, Bostr.29827s0214, Bostr.7867s1633, Bostr.10323s0001, Bostr.10040s0204, Bostr.26527s0418, Bostr.26675s0202, Bostr.3640s0105, Bostr.10040s0308, Bostr.23794s0451, Bostr.0568s0060, Bostr.26833s0569, Bostr.2570s0162, Bostr.3148s0216, Bostr.15774s0310, Bostr.13158s0245, Bostr.7867s1205, Bostr.7867s1478, Bostr.18473s0093, Bostr.7903s0125,
Bostr.0556s0784, Bostr.7867s1166, Bostr.10273s0242, Bostr.3359s0046, Bostr.22157s0117, Bostr.29223s0175, Bostr.12659s0251, Bostr.25219s0471, Bostr.26675s0107, Bostr.13129s0017, Bostr.25463s0246, Bostr.29223s0197, Bostr.13158s0065, Bostr.0568s0453, Bostr.17775s0022, Bostr.25570s0012, Bostr.26833s0444, Bostr.18473s0217, Bostr.15697s0437, Bostr.2983s0058, Bostr.7128s0590, Bostr.4824s0028, Bostr.26675s0249, Bostr.1774s0040, Bostr.14612s0001,
Bostr.9600s0048, Bostr.7867s0779, Bostr.25542s0113, Bostr.23794s0116, Bostr.2570s0098, Bostr.26675s0362, Bostr.3877s0063, Bostr.19424s1138, Bostr.7200s0082, Bostr.13129s0438, Bostr.0568s0373, Bostr.30275s0481, Bostr.18351s0055, Bostr.18351s0420, Bostr.3148s0024, Bostr.0124s0177, Bostr.15774s0121, Bostr.26833s0763, Bostr.6864s0228, Bostr.7867s0398, Bostr.17091s0001, Bostr.7200s0192, Bostr.25219s0061, Bostr.19424s0359, Bostr.25463s0123,
Bostr.25219s0157, Bostr.2983s0067, Bostr.27895s0042, Bostr.10273s0009, Bostr.19424s0045, Bostr.17584s0016, Bostr.19424s0454, Bostr.25463s0314, Bostr.18351s0407, Bostr.13175s0038, Bostr.5022s0133, Bostr.25993s0392, Bostr.13129s0059, Bostr.13129s0189, Bostr.7867s1600, Bostr.23794s0253, Bostr.6192s0002, Bostr.0568s0137, Bostr.23794s0671, Bostr.9017s0009, Bostr.23794s0278, Bostr.7867s0772, Bostr.7867s0803, Bostr.25993s0556, Bostr.14419s0023,
Bostr.0568s0073, Bostr.2902s0232, Bostr.2902s0288, Bostr.26959s0189, Bostr.7867s1475, Bostr.20129s0066, Bostr.7867s0307, Bostr.18473s0352, Bostr.2902s0122, Bostr.20903s0059, Bostr.25993s0228, Bostr.3148s0097, Bostr.3359s0151, Bostr.6864s0281, Bostr.27991s0222, Bostr.23794s0096, Bostr.7365s0063, Bostr.5763s0049, Bostr.25219s0380, Bostr.28243s0070, Bostr.13671s0441, Bostr.3148s0167, Bostr.0556s0205, Bostr.2983s0192, Bostr.25542s0070,
Bostr.10273s0090, Bostr.7128s0514, Bostr.29827s0296, Bostr.7867s1123, Bostr.2570s0129, Bostr.27895s0059, Bostr.9345s0063, Bostr.15697s0407, Bostr.0556s0223, Bostr.22157s0152, Bostr.27991s0192, Bostr.13208s0009, Bostr.30057s0082, Bostr.26675s0346, Bostr.12302s0150, Bostr.30275s0231, Bostr.9638s0089, Bostr.23794s0739, Bostr.3148s0132, Bostr.25219s0373, Bostr.20903s0056, Bostr.7867s0966, Bostr.10273s0025, Bostr.18351s0406, Bostr.13671s0088,
Bostr.18351s0139, Bostr.2570s0102, Bostr.25993s0302, Bostr.13129s0371, Bostr.26527s0222, Bostr.20055s0020, Bostr.3148s0122, Bostr.6864s0008, Bostr.26959s0192, Bostr.3359s0147, Bostr.15654s0045, Bostr.7867s0065, Bostr.27991s0028, Bostr.25993s0116, Bostr.15654s0053, Bostr.25993s0136, Bostr.3359s0041, Bostr.22252s0218, Bostr.0568s0364, Bostr.11928s0001, Bostr.0597s0146, Bostr.3053s0020, Bostr.25542s0143, Bostr.0568s0166, Bostr.5022s0156,
Bostr.30163s0001, Bostr.7903s0015, Bostr.23794s0828, Bostr.19424s0006, Bostr.28625s0198, Bostr.13083s0014, Bostr.0124s0066, Bostr.3359s0146, Bostr.15774s0300, Bostr.13083s0005, Bostr.19424s0858, Bostr.15697s0257, Bostr.10273s0103, Bostr.27895s0001, Bostr.26959s0177, Bostr.3148s0116, Bostr.3148s0183, Bostr.19424s0376, Bostr.15089s0002, Bostr.2570s0121, Bostr.26675s0435, Bostr.20129s0182, Bostr.0556s0496, Bostr.2199s0025, Bostr.13671s0243,
Bostr.7867s1415, Bostr.22598s0003, Bostr.26833s0509, Bostr.26833s0800, Bostr.15654s0018, Bostr.23794s0465, Bostr.2618s0065, Bostr.20903s0113, Bostr.26675s0114, Bostr.15697s0011, Bostr.13083s0001, Bostr.7867s0633, Bostr.11488s0006, Bostr.3359s0052, Bostr.14547s0005, Bostr.26833s0409, Bostr.22252s0154, Bostr.18308s0001, Bostr.19424s0124, Bostr.7867s0044, Bostr.7128s0264, Bostr.12659s0338, Bostr.29223s0164, Bostr.18473s0320, Bostr.7867s0067,
Bostr.0568s0518, Bostr.13158s0125, Bostr.0124s0118, Bostr.26675s0141, Bostr.3279s0017, Bostr.5763s0066, Bostr.19427s0052, Bostr.7867s1457, Bostr.26833s0048, Bostr.26833s0318, Bostr.9638s0047, Bostr.16335s0062, Bostr.3877s0053, Bostr.25849s0011, Bostr.20505s0152, Bostr.27991s0156, Bostr.11585s0001, Bostr.27991s0104, Bostr.19424s0581, Bostr.13158s0017, Bostr.12302s0074, Bostr.7200s0062, Bostr.2570s0015, Bostr.7867s1010, Bostr.7867s0248,
Bostr.0568s0277, Bostr.25993s0277, Bostr.27895s0160, Bostr.1460s0171, Bostr.25570s0005, Bostr.29514s0064, Bostr.26675s0329, Bostr.14496s0001, Bostr.13671s0211, Bostr.30440s0001, Bostr.22157s0005, Bostr.2265s0001, Bostr.26527s0256, Bostr.26833s0950, Bostr.13671s0274, Bostr.2128s0146, Bostr.0124s0022, Bostr.25463s0004, Bostr.26527s0199, Bostr.29044s0102, Bostr.7305s0005, Bostr.27895s0158, Bostr.13208s0054, Bostr.7128s0617, Bostr.7867s1028,
Bostr.15774s0205, Bostr.22252s0184, Bostr.1025s0002, Bostr.26833s0942, Bostr.26833s0745, Bostr.18351s0302, Bostr.7867s0476, Bostr.26833s0812, Bostr.29223s0031, Bostr.20129s0154, Bostr.25993s0395, Bostr.3359s0070, Bostr.28794s0025, Bostr.12659s0189, Bostr.20903s0126, Bostr.29827s0166, Bostr.3148s0241, Bostr.2128s0047, Bostr.29223s0163, Bostr.26833s0108, Bostr.5325s0135, Bostr.13129s0339, Bostr.6251s0077, Bostr.25463s0328, Bostr.25993s0145,
Bostr.18606s0001, Bostr.6251s0113, Bostr.6192s0006, Bostr.30275s0425, Bostr.20129s0235, Bostr.22252s0054, Bostr.0556s0320, Bostr.24399s0038, Bostr.29827s0014, Bostr.7128s0434, Bostr.15774s0038, Bostr.24513s0095, Bostr.26675s0057, Bostr.6192s0008, Bostr.26527s0207, Bostr.29505s0031, Bostr.18351s0371, Bostr.27895s0109, Bostr.19424s1040, Bostr.20129s0169, Bostr.12302s0152, Bostr.3877s0046, Bostr.1460s0049, Bostr.10199s0137, Bostr.23794s0252,
Bostr.5022s0053, Bostr.19424s0471, Bostr.20311s0002, Bostr.14419s0070, Bostr.13671s0159, Bostr.26675s0095, Bostr.12659s0273, Bostr.26833s0143, Bostr.19424s0925, Bostr.20129s0243, Bostr.5022s0112, Bostr.19424s0446, Bostr.25494s0055, Bostr.26833s0250, Bostr.13158s0097, Bostr.29223s0119, Bostr.27895s0035, Bostr.19424s0833, Bostr.9544s0001, Bostr.26675s0405, Bostr.0124s0080, Bostr.18351s0313, Bostr.10040s0126, Bostr.7128s0318, Bostr.14419s0064,
Bostr.24513s0086, Bostr.19424s0036, Bostr.0597s0194, Bostr.18351s0133, Bostr.7128s0231, Bostr.25004s0002, Bostr.16335s0035, Bostr.29827s0128, Bostr.26833s0364, Bostr.7867s0786, Bostr.7128s0328, Bostr.0568s0472, Bostr.15774s0303, Bostr.7867s1394, Bostr.0124s0043, Bostr.12659s0243, Bostr.10273s0062, Bostr.10273s0007, Bostr.2128s0069, Bostr.26959s0064, Bostr.13671s0261, Bostr.13129s0061, Bostr.19424s0964, Bostr.5763s0050, Bostr.19424s0187,
Bostr.10089s0006, Bostr.13129s0373, Bostr.27895s0005, Bostr.20129s0151, Bostr.20903s0129, Bostr.15697s0077, Bostr.23172s0001, Bostr.20505s0085, Bostr.10040s0122, Bostr.26833s0122, Bostr.20505s0141, Bostr.30275s0453, Bostr.19424s0800, Bostr.6769s0005, Bostr.7867s1167, Bostr.11568s0032, Bostr.26527s0257, Bostr.22437s0001, Bostr.7867s0814, Bostr.13404s0007, Bostr.7867s1563, Bostr.7903s0066, Bostr.26326s0144, Bostr.26675s0009, Bostr.7128s0701,
Bostr.7199s0004, Bostr.6251s0059, Bostr.2570s0207, Bostr.24513s0004, Bostr.13671s0176, Bostr.20821s0001, Bostr.7867s0290, Bostr.8819s0050, Bostr.7867s0647, Bostr.15774s0181, Bostr.23151s0003, Bostr.20903s0083, Bostr.23794s0798, Bostr.19424s0115, Bostr.26959s0310, Bostr.10089s0036, Bostr.19046s0019, Bostr.25463s0043, Bostr.13175s0072, Bostr.23794s0528, Bostr.7128s0044, Bostr.26833s0217, Bostr.15774s0291, Bostr.20505s0030, Bostr.19424s1058,
Bostr.8819s0163, Bostr.25219s0037, Bostr.28625s0197, Bostr.25463s0044, Bostr.19424s0273, Bostr.0568s0132, Bostr.5325s0087, Bostr.6864s0289, Bostr.21734s0001, Bostr.2570s0269, Bostr.19424s0163, Bostr.17775s0011, Bostr.9345s0035, Bostr.19046s0064, Bostr.26959s0329, Bostr.25463s0353, Bostr.26833s0244, Bostr.3288s0028, Bostr.7867s0701, Bostr.12645s0002, Bostr.6758s0072, Bostr.26326s0125, Bostr.30275s0042, Bostr.24513s0185, Bostr.19424s0612,
Bostr.18351s0312, Bostr.3148s0001, Bostr.29344s0017, Bostr.10273s0168, Bostr.23794s0619, Bostr.10040s0264, Bostr.0597s0119, Bostr.29223s0056, Bostr.26833s0862, Bostr.2983s0101, Bostr.13129s0432, Bostr.0697s0018, Bostr.26959s0047, Bostr.30057s0080, Bostr.26675s0276, Bostr.13671s0458, Bostr.24399s0010, Bostr.6251s0026, Bostr.24399s0061, Bostr.0556s0581, Bostr.18351s0425, Bostr.29827s0207, Bostr.7128s0551, Bostr.25542s0183, Bostr.0556s0729,
Bostr.0597s0078, Bostr.26326s0069, Bostr.1774s0020, Bostr.13671s0343, Bostr.28830s0002, Bostr.26527s0411, Bostr.30057s0074, Bostr.26675s0277, Bostr.7903s0096, Bostr.13671s0303, Bostr.18351s0416, Bostr.28243s0023, Bostr.18473s0024, Bostr.20129s0275, Bostr.6864s0208, Bostr.10199s0066, Bostr.23794s0113, Bostr.28794s0010, Bostr.10040s0273, Bostr.6758s0083, Bostr.7867s0380, Bostr.27991s0035, Bostr.25219s0362, Bostr.26326s0036, Bostr.2983s0019,
Bostr.0556s0726, Bostr.13158s0016, Bostr.7200s0185, Bostr.0556s0704, Bostr.26833s0109, Bostr.20505s0048, Bostr.25993s0550, Bostr.19424s0122, Bostr.2618s0054, Bostr.5512s0001, Bostr.3288s0018, Bostr.2570s0044, Bostr.20471s0001, Bostr.0568s0027, Bostr.5325s0009, Bostr.20903s0074, Bostr.15697s0408, Bostr.20505s0016, Bostr.13129s0445, Bostr.6864s0005, Bostr.26959s0238, Bostr.19412s0005, Bostr.2570s0022, Bostr.15774s0200, Bostr.17586s0001,
Bostr.30275s0434, Bostr.10040s0130, Bostr.3279s0027, Bostr.10273s0313, Bostr.24399s0077, Bostr.0556s0640, Bostr.9600s0012, Bostr.29223s0034, Bostr.7903s0082, Bostr.25463s0265, Bostr.10689s0023, Bostr.19424s0197, Bostr.13671s0051, Bostr.22495s0009, Bostr.27895s0147, Bostr.0568s0131, Bostr.27991s0039, Bostr.15697s0312, Bostr.26675s0130, Bostr.5022s0072, Bostr.26959s0060, Bostr.19416s0004, Bostr.7867s1152, Bostr.2570s0253, Bostr.7903s0144,
Bostr.23794s0145, Bostr.26675s0379, Bostr.7867s0045, Bostr.25463s0397, Bostr.2570s0069, Bostr.12302s0032, Bostr.27991s0198, Bostr.0568s0014, Bostr.29808s0003, Bostr.12302s0154, Bostr.29514s0051, Bostr.19424s1098, Bostr.10064s0052, Bostr.17775s0032, Bostr.7867s1624, Bostr.26833s0695, Bostr.14419s0012, Bostr.23794s0351, Bostr.7867s0428, Bostr.7903s0100, Bostr.7867s0511, Bostr.26675s0446, Bostr.13404s0078, Bostr.26833s0366, Bostr.13129s0136,
Bostr.13208s0003, Bostr.2392s0001, Bostr.13158s0002, Bostr.7867s1522, Bostr.10689s0060, Bostr.0597s0116, Bostr.13839s0002, Bostr.7128s0113, Bostr.20505s0140, Bostr.12302s0090, Bostr.10689s0027, Bostr.20129s0218, Bostr.2570s0231, Bostr.10199s0112, Bostr.13175s0058, Bostr.18002s0001, Bostr.7128s0160, Bostr.26959s0365, Bostr.19424s0012, Bostr.27895s0164, Bostr.18473s0318, Bostr.13158s0287, Bostr.2570s0217, Bostr.26675s0364, Bostr.13671s0053,
Bostr.7128s0131, Bostr.14547s0023, Bostr.23794s0831, Bostr.26326s0143, Bostr.7903s0142, Bostr.2570s0175, Bostr.10199s0159, Bostr.7128s0668, Bostr.25463s0359, Bostr.18351s0043, Bostr.0556s0411, Bostr.30275s0346, Bostr.26675s0278, Bostr.19424s0340, Bostr.7867s0714, Bostr.22157s0061, Bostr.25542s0121, Bostr.25993s0175, Bostr.3359s0089, Bostr.26675s0294, Bostr.13671s0246, Bostr.0597s0193, Bostr.7128s0425, Bostr.19961s0001, Bostr.21942s0010,
Bostr.20505s0159, Bostr.1460s0177, Bostr.15774s0198, Bostr.24399s0034, Bostr.25993s0188, Bostr.28243s0034, Bostr.13129s0338, Bostr.7867s1198, Bostr.7128s0395, Bostr.12587s0004, Bostr.30275s0196, Bostr.28883s0001, Bostr.25542s0241, Bostr.10399s0001, Bostr.3359s0083, Bostr.0124s0067, Bostr.2902s0022, Bostr.3359s0179, Bostr.3148s0271, Bostr.14547s0029, Bostr.22252s0243, Bostr.11568s0031, Bostr.7867s0041, Bostr.5325s0063, Bostr.20055s0009,
Bostr.2570s0167, Bostr.10040s0238, Bostr.0568s0156, Bostr.10040s0284, Bostr.19424s0697, Bostr.18351s0362, Bostr.0556s0020, Bostr.5022s0054, Bostr.0597s0191, Bostr.28243s0067, Bostr.10040s0333, Bostr.27991s0122, Bostr.22252s0239, Bostr.24513s0190, Bostr.7128s0461, Bostr.3640s0098, Bostr.7128s0496, Bostr.3127s0002, Bostr.12645s0004, Bostr.26309s0001, Bostr.29505s0012, Bostr.2983s0018, Bostr.14419s0024, Bostr.12659s0043, Bostr.0124s0006,
Bostr.18975s0001, Bostr.26959s0286, Bostr.12659s0377, Bostr.30275s0469, Bostr.3751s0026, Bostr.5325s0114, Bostr.15697s0046, Bostr.7867s1516, Bostr.26675s0347, Bostr.25463s0128, Bostr.7867s0616, Bostr.12659s0073, Bostr.24513s0088, Bostr.30275s0143, Bostr.26959s0357, Bostr.7867s0548, Bostr.7867s0602, Bostr.2021s0020, Bostr.13671s0180, Bostr.6864s0007, Bostr.0597s0210, Bostr.25375s0011, Bostr.22495s0004, Bostr.25542s0025, Bostr.2021s0066,
Bostr.28243s0018, Bostr.12302s0007, Bostr.2128s0023, Bostr.20129s0053, Bostr.26959s0413, Bostr.23794s0871, Bostr.7867s0820, Bostr.13158s0018, Bostr.3288s0169, Bostr.19424s0168, Bostr.8046s0001, Bostr.13208s0021, Bostr.6758s0080, Bostr.28625s0119, Bostr.18351s0246, Bostr.13129s0177, Bostr.18351s0071, Bostr.7867s0107, Bostr.13129s0208, Bostr.28625s0211, Bostr.0556s0260, Bostr.2618s0024, Bostr.20129s0509, Bostr.26675s0110, Bostr.23794s0331,
Bostr.2128s0040, Bostr.26959s0381, Bostr.7128s0180, Bostr.13671s0352, Bostr.7867s1554, Bostr.13671s0346, Bostr.10273s0017, Bostr.3148s0201, Bostr.0568s0278, Bostr.10273s0437, Bostr.13404s0081, Bostr.12659s0072, Bostr.26326s0101, Bostr.7867s0962, Bostr.3279s0028, Bostr.7867s0656, Bostr.12659s0347, Bostr.15774s0202, Bostr.11352s0002, Bostr.7867s1584, Bostr.2570s0220, Bostr.10689s0076, Bostr.28243s0029, Bostr.2902s0165, Bostr.26527s0219,
Bostr.22157s0142, Bostr.7128s0401, Bostr.26833s0663, Bostr.3288s0123, Bostr.18473s0317, Bostr.0568s0056, Bostr.6864s0129, Bostr.0568s0179, Bostr.25219s0524, Bostr.18473s0175, Bostr.27895s0101, Bostr.13208s0002, Bostr.10040s0098, Bostr.25219s0376, Bostr.13671s0015, Bostr.20055s0053, Bostr.6864s0287, Bostr.26675s0237, Bostr.12302s0124, Bostr.26675s0265, Bostr.0556s0097, Bostr.26527s0006, Bostr.27991s0111, Bostr.7867s1564, Bostr.26527s0387,
Bostr.22157s0063, Bostr.24513s0211, Bostr.19424s0953, Bostr.22157s0144, Bostr.13671s0305, Bostr.6864s0081, Bostr.2983s0081, Bostr.12722s0031, Bostr.13129s0143, Bostr.10273s0138, Bostr.0568s0026, Bostr.25463s0151, Bostr.13129s0476, Bostr.7867s0366, Bostr.8819s0001, Bostr.12302s0043, Bostr.19424s0491, Bostr.7867s1129, Bostr.1460s0077, Bostr.29827s0032, Bostr.29268s0001, Bostr.2902s0317, Bostr.25219s0479, Bostr.23794s0099, Bostr.25570s0002,
Bostr.25993s0578, Bostr.2983s0034, Bostr.24513s0148, Bostr.10273s0430, Bostr.0142s0003, Bostr.2128s0154, Bostr.2570s0066, Bostr.8705s0005, Bostr.0568s0119, Bostr.2983s0160, Bostr.7903s0112, Bostr.7867s0818, Bostr.16335s0061, Bostr.0597s0014, Bostr.2902s0140, Bostr.8169s0052, Bostr.24513s0032, Bostr.13158s0355, Bostr.13158s0335, Bostr.24399s0043, Bostr.0556s0145, Bostr.26527s0330, Bostr.23794s0583, Bostr.10040s0198, Bostr.10180s0005,
Bostr.6864s0259, Bostr.10273s0037, Bostr.18351s0318, Bostr.2902s0287, Bostr.9638s0084, Bostr.6371s0001, Bostr.25219s0307, Bostr.12302s0139, Bostr.26959s0267, Bostr.7903s0055, Bostr.5325s0134, Bostr.28625s0004, Bostr.19424s1078, Bostr.29223s0030, Bostr.26527s0206, Bostr.26833s0719, Bostr.27895s0088, Bostr.9686s0005, Bostr.15697s0293, Bostr.25219s0089, Bostr.19424s1057, Bostr.25219s0025, Bostr.12302s0053, Bostr.7903s0026, Bostr.0556s0639,
Bostr.26833s0903, Bostr.25219s0383, Bostr.13129s0137, Bostr.29044s0104, Bostr.14419s0078, Bostr.25375s0013, Bostr.7867s1193, Bostr.0556s0380, Bostr.20505s0052, Bostr.7867s0336, Bostr.3640s0157, Bostr.0568s0450, Bostr.2128s0104, Bostr.25993s0330, Bostr.4825s0002, Bostr.4262s0001, Bostr.12302s0030, Bostr.25463s0076, Bostr.18351s0245, Bostr.7200s0071, Bostr.13158s0224, Bostr.26675s0046, Bostr.24513s0063, Bostr.27991s0020, Bostr.25453s0001,
Bostr.26833s0820, Bostr.7867s1004, Bostr.20505s0066, Bostr.10273s0109, Bostr.24513s0169, Bostr.18351s0003, Bostr.25993s0496, Bostr.25004s0001, Bostr.13671s0102, Bostr.15774s0183, Bostr.0556s0685, Bostr.3148s0118, Bostr.7867s1088, Bostr.7128s0667, Bostr.8819s0176, Bostr.2983s0142, Bostr.0124s0157, Bostr.2983s0125, Bostr.2179s0001, Bostr.19424s0306, Bostr.19424s1008, Bostr.16335s0034, Bostr.19424s0853, Bostr.18473s0258, Bostr.22252s0024,
Bostr.3148s0129, Bostr.7200s0057, Bostr.1460s0059, Bostr.10273s0289, Bostr.0124s0029, Bostr.23794s0147, Bostr.6128s0007, Bostr.28625s0324, Bostr.25463s0163, Bostr.21554s0013, Bostr.22252s0115, Bostr.28625s0125, Bostr.13208s0001, Bostr.7128s0114, Bostr.13129s0009, Bostr.8819s0174, Bostr.6864s0241, Bostr.29514s0023, Bostr.22252s0217, Bostr.26326s0132, Bostr.30275s0011, Bostr.15774s0182, Bostr.6864s0220, Bostr.12722s0026, Bostr.26959s0412,
Bostr.7903s0097, Bostr.18473s0383, Bostr.20505s0092, Bostr.0697s0086, Bostr.23794s0667, Bostr.25463s0387, Bostr.28243s0022, Bostr.19424s0486, Bostr.0124s0165, Bostr.29827s0028, Bostr.0556s0082, Bostr.25219s0062, Bostr.18473s0347, Bostr.7867s0152, Bostr.0697s0013, Bostr.0556s0154, Bostr.15697s0260, Bostr.10040s0249, Bostr.10479s0001, Bostr.26527s0382, Bostr.18351s0033, Bostr.13158s0244, Bostr.15774s0232, Bostr.3279s0013, Bostr.13129s0004,
Bostr.23794s0657, Bostr.30275s0069, Bostr.20129s0297, Bostr.19424s0596, Bostr.0568s0061, Bostr.3148s0152, Bostr.7128s0599, Bostr.0556s0197, Bostr.27991s0105, Bostr.18473s0118, Bostr.12659s0214, Bostr.7867s0623, Bostr.5022s0131, Bostr.2392s0002, Bostr.24399s0041, Bostr.7128s0497, Bostr.8819s0101, Bostr.21554s0017, Bostr.0568s0094, Bostr.13158s0243, Bostr.0568s0001, Bostr.28625s0238, Bostr.12659s0257, Bostr.2902s0290, Bostr.13129s0440,
Bostr.13671s0256, Bostr.18351s0117, Bostr.19424s0809, Bostr.7867s1008, Bostr.25219s0099, Bostr.25542s0210, Bostr.3288s0043, Bostr.7867s1440, Bostr.26833s0240, Bostr.26833s0394, Bostr.19424s0920, Bostr.12659s0321, Bostr.3877s0061, Bostr.24513s0037, Bostr.0556s0207, Bostr.25993s0312, Bostr.23794s0217, Bostr.24513s0023, Bostr.15654s0044, Bostr.15697s0090, Bostr.7867s0050, Bostr.18473s0332, Bostr.13129s0107, Bostr.29223s0025, Bostr.2021s0065,
Bostr.20129s0455, Bostr.15774s0069, Bostr.6758s0061, Bostr.15774s0163, Bostr.26833s0570, Bostr.26833s0412, Bostr.24399s0039, Bostr.14881s0012, Bostr.25993s0003, Bostr.3877s0051, Bostr.20129s0358, Bostr.25993s0571, Bostr.28625s0086, Bostr.26675s0372, Bostr.13083s0016, Bostr.13129s0335, Bostr.24513s0025, Bostr.18351s0348, Bostr.7867s1445, Bostr.4825s0016, Bostr.18351s0424, Bostr.7867s0472, Bostr.19424s0243, Bostr.2570s0219, Bostr.13671s0003,
Bostr.24513s0046, Bostr.2902s0356, Bostr.13208s0032, Bostr.30271s0002, Bostr.5325s0113, Bostr.10064s0004, Bostr.15654s0017, Bostr.7867s1122, Bostr.25219s0417, Bostr.0597s0115, Bostr.17584s0021, Bostr.15057s0001, Bostr.11793s0068, Bostr.10689s0134, Bostr.2983s0080, Bostr.20217s0001, Bostr.26675s0401, Bostr.0556s0431, Bostr.19424s1035, Bostr.13404s0040, Bostr.8705s0001, Bostr.0597s0195, Bostr.0556s0272, Bostr.27991s0191, Bostr.1460s0032,
Bostr.0556s0683, Bostr.13671s0265, Bostr.22157s0147, Bostr.25542s0180, Bostr.2983s0023, Bostr.25542s0072, Bostr.26681s0001, Bostr.19424s0296, Bostr.18473s0238, Bostr.6758s0047, Bostr.15774s0061, Bostr.24513s0164, Bostr.30275s0408, Bostr.13129s0019, Bostr.12659s0159, Bostr.7128s0553, Bostr.2983s0024, Bostr.19424s0726, Bostr.2570s0334, Bostr.9345s0038, Bostr.1040s0015, Bostr.29246s0038, Bostr.19424s0544, Bostr.25993s0231, Bostr.15774s0052,
Bostr.27991s0018, Bostr.25993s0352, Bostr.6758s0034, Bostr.0556s0116, Bostr.25219s0496, Bostr.7128s0363, Bostr.14547s0006, Bostr.7867s1330, Bostr.2983s0017, Bostr.7867s0431, Bostr.7867s1528, Bostr.7128s0331, Bostr.18473s0198, Bostr.4485s0001, Bostr.25993s0306, Bostr.13671s0244, Bostr.20055s0073, Bostr.29827s0129, Bostr.15654s0078, Bostr.5325s0104, Bostr.0124s0046, Bostr.29268s0006, Bostr.29827s0027, Bostr.18473s0249, Bostr.25993s0422,
Bostr.3640s0158, Bostr.7867s0072, Bostr.2570s0243, Bostr.10273s0448, Bostr.5342s0013, Bostr.6192s0009, Bostr.22157s0068, Bostr.7867s1347, Bostr.12659s0167, Bostr.26128s0002, Bostr.8819s0177, Bostr.7128s0067, Bostr.20129s0012, Bostr.3751s0048, Bostr.30275s0047, Bostr.15654s0096, Bostr.11488s0001, Bostr.26675s0387, Bostr.26613s0010, Bostr.7128s0126, Bostr.0556s0089, Bostr.2983s0134, Bostr.7867s1447, Bostr.7867s1549, Bostr.7200s0187,
Bostr.1040s0014, Bostr.26527s0386, Bostr.26675s0059, Bostr.7867s1378, Bostr.0221s0001, Bostr.29827s0034, Bostr.15697s0196, Bostr.26527s0142, Bostr.15654s0012, Bostr.29044s0086, Bostr.27895s0080, Bostr.2128s0081, Bostr.0568s0146, Bostr.28625s0061, Bostr.12659s0359, Bostr.22252s0229, Bostr.27991s0196, Bostr.23794s0405, Bostr.5224s0021, Bostr.10040s0291, Bostr.25542s0068, Bostr.26959s0087, Bostr.30275s0298, Bostr.3148s0198, Bostr.15697s0303,
Bostr.15697s0078, Bostr.23794s0095, Bostr.3148s0229, Bostr.2590s0001, Bostr.20505s0014, Bostr.23794s0802, Bostr.2618s0020, Bostr.25993s0369, Bostr.11793s0119, Bostr.28625s0060, Bostr.25993s0307, Bostr.26833s0408, Bostr.7128s0062, Bostr.2021s0127, Bostr.7867s1458, Bostr.15697s0113, Bostr.7867s1029, Bostr.13129s0407, Bostr.0568s0507, Bostr.12302s0070, Bostr.19424s0696, Bostr.25542s0019, Bostr.13671s0437, Bostr.13175s0092, Bostr.7867s0315,
Bostr.7867s1572, Bostr.7867s1062, Bostr.1040s0086, Bostr.22252s0105, Bostr.13671s0342, Bostr.13158s0240, Bostr.25463s0375, Bostr.7305s0073, Bostr.23794s0687, Bostr.5022s0158, Bostr.2128s0061, Bostr.26833s0407, Bostr.28243s0013, Bostr.10689s0058, Bostr.25219s0299, Bostr.26833s0823, Bostr.1460s0157, Bostr.7867s0516, Bostr.29514s0062, Bostr.26959s0260, Bostr.25463s0062, Bostr.16335s0072, Bostr.17584s0022, Bostr.25219s0233, Bostr.2902s0084,
Bostr.23794s0291, Bostr.13671s0489, Bostr.19424s0542, Bostr.28625s0015, Bostr.7128s0383, Bostr.18351s0184, Bostr.23794s0774, Bostr.26833s0943, Bostr.23794s0773, Bostr.22252s0306, Bostr.18473s0232, Bostr.13129s0071, Bostr.7128s0028, Bostr.0597s0098, Bostr.21554s0018, Bostr.13671s0027, Bostr.13129s0135, Bostr.26527s0410, Bostr.25993s0536, Bostr.26959s0411, Bostr.25993s0006, Bostr.2983s0060, Bostr.7200s0174, Bostr.0556s0165, Bostr.25219s0168,
Bostr.19424s0258, Bostr.18473s0219, Bostr.26326s0147, Bostr.12474s0002, Bostr.29827s0295, Bostr.13671s0295, Bostr.13129s0356, Bostr.7867s0430, Bostr.9345s0043, Bostr.26527s0292, Bostr.7903s0060, Bostr.17584s0008, Bostr.7867s0052, Bostr.26326s0079, Bostr.10273s0390, Bostr.0568s0142, Bostr.3148s0073, Bostr.7522s0001, Bostr.17584s0005, Bostr.27299s0001, Bostr.7305s0024, Bostr.29246s0008, Bostr.7867s0615, Bostr.23794s0078, Bostr.26326s0010,
Bostr.18473s0138, Bostr.0597s0207, Bostr.18351s0017, Bostr.29827s0239, Bostr.13208s0022, Bostr.7128s0427, Bostr.9345s0075, Bostr.13129s0066, Bostr.0556s0368, Bostr.2128s0174, Bostr.25463s0185, Bostr.10089s0035, Bostr.15654s0070, Bostr.3288s0168, Bostr.10040s0155, Bostr.28625s0063, Bostr.0597s0083, Bostr.29257s0001, Bostr.23794s0360, Bostr.28830s0001, Bostr.2983s0144, Bostr.4635s0001, Bostr.12659s0384, Bostr.15774s0254, Bostr.1460s0076,
Bostr.12302s0089, Bostr.12302s0165, Bostr.13671s0064, Bostr.0597s0189, Bostr.10273s0368, Bostr.25993s0144, Bostr.6773s0006, Bostr.12722s0023, Bostr.1040s0076, Bostr.0556s0133, Bostr.28625s0287, Bostr.6864s0114, Bostr.0556s0297, Bostr.13671s0128, Bostr.2900s0001, Bostr.2021s0014, Bostr.18351s0170, Bostr.15697s0440, Bostr.30275s0110, Bostr.15697s0340, Bostr.0124s0155, Bostr.15697s0294, Bostr.9638s0007, Bostr.10199s0105, Bostr.28243s0005,
Bostr.29827s0264, Bostr.7305s0067, Bostr.26128s0001, Bostr.23794s0455, Bostr.2902s0166, Bostr.2618s0066, Bostr.26833s0225, Bostr.7128s0265, Bostr.26675s0018, Bostr.25375s0012, Bostr.18473s0055, Bostr.6251s0102, Bostr.6251s0073, Bostr.7128s0300, Bostr.10273s0338, Bostr.2983s0085, Bostr.26675s0140, Bostr.20055s0058, Bostr.26527s0405, Bostr.7200s0115, Bostr.1460s0106, Bostr.7200s0030, Bostr.25542s0145, Bostr.23794s0824, Bostr.21942s0001,
Bostr.25463s0377, Bostr.25463s0222, Bostr.7128s0193, Bostr.10689s0059, Bostr.19424s0043, Bostr.1460s0060, Bostr.26326s0102, Bostr.7867s0659, Bostr.14216s0002, Bostr.26833s0282, Bostr.19424s0095, Bostr.2570s0327, Bostr.29514s0065, Bostr.10273s0089, Bostr.6192s0004, Bostr.7867s1349, Bostr.6251s0164, Bostr.26675s0058, Bostr.26527s0154, Bostr.18351s0223, Bostr.23794s0574, Bostr.12659s0421, Bostr.23794s0337, Bostr.21554s0009, Bostr.12659s0332,
Bostr.18351s0177, Bostr.15654s0010, Bostr.26833s0531, Bostr.13129s0413, Bostr.5022s0122, Bostr.0568s0108, Bostr.27991s0146, Bostr.10273s0178, Bostr.3148s0258, Bostr.26326s0126, Bostr.26675s0314, Bostr.6864s0200, Bostr.7867s1246, Bostr.2021s0054, Bostr.0568s0160, Bostr.26959s0190, Bostr.13671s0065, Bostr.2199s0032, Bostr.22252s0295, Bostr.29514s0039, Bostr.6864s0106, Bostr.20055s0033, Bostr.18473s0295, Bostr.25570s0006, Bostr.7128s0664,
Bostr.29827s0127, Bostr.1040s0011, Bostr.29827s0029, Bostr.25542s0203, Bostr.7603s0001, Bostr.10689s0120, Bostr.3640s0016, Bostr.25542s0095, Bostr.7903s0101, Bostr.7867s0704, Bostr.25463s0278, Bostr.28625s0003, Bostr.26326s0156, Bostr.25219s0095, Bostr.29514s0048, Bostr.2983s0126, Bostr.20055s0046, Bostr.4575s0001, Bostr.15697s0367, Bostr.25463s0243, Bostr.27991s0153, Bostr.7867s0729, Bostr.19424s0828, Bostr.1040s0021, Bostr.10040s0236,
Bostr.7867s0517, Bostr.0124s0176, Bostr.24399s0051, Bostr.21515s0001, Bostr.7867s1524, Bostr.7867s1426, Bostr.12938s0001, Bostr.3288s0054, Bostr.12659s0093, Bostr.13671s0139, Bostr.22252s0071, Bostr.7867s1456, Bostr.19424s0881, Bostr.29027s0002, Bostr.18351s0391, Bostr.2902s0296, Bostr.7903s0151, Bostr.13129s0337, Bostr.26675s0352, Bostr.12302s0097, Bostr.13129s0444, Bostr.0124s0110, Bostr.13158s0004, Bostr.11793s0125, Bostr.25993s0127,
Bostr.6864s0245, Bostr.25219s0324, Bostr.22252s0375, Bostr.20129s0433, Bostr.6864s0107, Bostr.18351s0319, Bostr.7128s0691, Bostr.19424s1092, Bostr.28243s0063, Bostr.2444s0001, Bostr.6758s0012, Bostr.13158s0176, Bostr.13129s0336, Bostr.26675s0069, Bostr.7867s0177, Bostr.30275s0410, Bostr.26959s0370, Bostr.30312s0001, Bostr.15774s0297, Bostr.26326s0026, Bostr.18351s0238, Bostr.14018s0001, Bostr.0568s0236, Bostr.12587s0002, Bostr.29044s0103,
Bostr.26959s0233, Bostr.25219s0482, Bostr.13158s0318, Bostr.2392s0055, Bostr.15697s0306, Bostr.7128s0187, Bostr.25219s0094, Bostr.26959s0165, Bostr.30057s0055, Bostr.17053s0001, Bostr.25993s0411, Bostr.17056s0001, Bostr.9017s0002, Bostr.26833s0126, Bostr.1460s0095, Bostr.26675s0345, Bostr.10064s0006, Bostr.10273s0419, Bostr.19236s0001, Bostr.10273s0010, Bostr.25219s0363, Bostr.13671s0450, Bostr.3288s0179, Bostr.7867s1093, Bostr.2618s0025,
Bostr.0556s0098, Bostr.26527s0145, Bostr.6251s0145
